Tricarboxylic acid cycle in Planococcus lenghuensis

Class: Carbohydrate metabolism. Proteins placed by automatic annotation (unreviewed entries).

Sub-pathway: (S)-malate from fumarate
Step 1 of 1: fumarate hydratase (EC 4.2.1.2). Genes: fumC (B0X71_02085, A0A1Q2KW43)
  (S)-malate = fumarate + H2O [RHEA:12460]

Sub-pathway: oxaloacetate from (S)-malate (quinone route)
Step 1 of 1: malate dehydrogenase (quinone) (EC 1.1.5.4). Genes: mqo (B0X71_18460, A0A1Q2L347)
  (S)-malate + a quinone = a quinol + oxaloacetate [RHEA:46012]

Sub-pathway: isocitrate from oxaloacetate
Step 1 of 2: citrate synthase (unknown stereospecificity) (EC 2.3.3.16); citrate (Si)-synthase (EC 2.3.3.1). Genes: B0X71_00925 (A0A1Q2KUF9), B0X71_06760 (A0A1Q2KXG3)
  oxaloacetate + acetyl-CoA + H2O = citrate + CoA + H(+) [RHEA:16845]
Step 2 of 2: aconitate hydratase (EC 4.2.1.3). Genes: B0X71_08185 (A0A1Q2KY48)
  citrate = D-threo-isocitrate [RHEA:10336]

Sub-pathway: succinate from succinyl-CoA (ligase route)
Step 1 of 1: succinate--CoA ligase (ADP-forming) (EC 6.2.1.5); succinate--CoA ligase (GDP-forming) (EC 6.2.1.4). Genes: sucD (B0X71_12025, A0A1Q2KZW0), sucC (B0X71_12030, A0A1Q2KZY4)
  succinate + ATP + CoA = succinyl-CoA + ADP + phosphate [RHEA:17661]
  GTP + succinate + CoA = succinyl-CoA + GDP + phosphate [RHEA:22120]
